Chromatin organisation > post-translational histone modification > histone methylation > arginine methylation
Oryza sativa Japonica Group, MapMan bin assignment (MapMan store resource 541)

Identifier: 12.3.1.2
Parent bin: Chromatin organisation > post-translational histone modification > histone methylation
Child terms with annotated genes: Chromatin organisation > post-translational histone modification > histone methylation > arginine methylation > histone methylase (PRMT1) (1); Chromatin organisation > post-translational histone modification > histone methylation > arginine methylation > histone methylase (PRMT4) (1); Chromatin organisation > post-translational histone modification > histone methylation > arginine methylation > TDRD3-TOP3B methyl-arginine reader complex (2)

Chromatin organisation > post-translational histone modification > histone methylation > arginine methylation > histone methylase (PRMT1) (1):
- LOC4346843 (probable protein arginine N-methyltransferase 1)

Chromatin organisation > post-translational histone modification > histone methylation > arginine methylation > histone methylase (PRMT4) (1):
LOC4344248

Chromatin organisation > post-translational histone modification > histone methylation > arginine methylation > TDRD3-TOP3B methyl-arginine reader complex (2):
- LOC4323867 (uncharacterized LOC4323867)
- LOC4347482 (DNA topoisomerase 3-beta-like)
